# Butanoate metabolism - Nostoc carneum
KEGG pathway ncw00650
Organism: Nostoc carneum (Prokaryotes > Bacteria > Cyanobacteriota > Nostoc)
Genes are placed on KEGG's reference pathway by orthology. The organism may not use every step.
Only part of this genome's gene assignments is listed here.
Class: Metabolism > Carbohydrate metabolism

[Reactions]
  Pyruvate => (S)-2-Acetolactate. (S)-2-Acetolactate + CO2 <=> 2 Pyruvate (R00226, EC 2.2.1.6). Catalysed by acetolactate synthase I/III small subunit: ilvH (NIES2107_02040).
